Organism: Ovis aries

Receptors in cell-cell communication lists:
1. ABCA1: listed by ConnectomeDB2025; inferred from the human pair; PMID 12084722, 12511593, 22271762, 30458687
2. CUBN: listed by ConnectomeDB2025; inferred from the human pair; PMID 10371504
3. LDLR: listed by ConnectomeDB2025; inferred from the human pair; PMID 16150825
4. SCARB1: listed by ConnectomeDB2025; inferred from the human pair; PMID 38479648
5. TREM2: listed by ConnectomeDB2025; inferred from the human pair; PMID 27477018

Ligand: APOA1